# Propanoate metabolism - Candidatus Improbicoccus pseudotrichonymphae
KEGG pathway ips00640
Organism: Candidatus Improbicoccus pseudotrichonymphae (Prokaryotes > Bacteria > Clostridia > Improbicoccus)
Projected from a reference pathway through KEGG orthologs, so not all of it need apply to this organism.
Class: Metabolism > Carbohydrate metabolism

Reactions:
Propanoyl phosphate <=> Propanoyl-CoA. Propanoyl-CoA + Orthophosphate <=> Propanoyl phosphate + CoA (R00921, EC 2.3.1.8). Catalysed by putative phosphotransacetylase: CfP315_0032.
Propanoate <=> Propanoyl phosphate. ATP + Propanoate <=> ADP + Propanoyl phosphate (R01353, EC 2.7.2.1). Catalysed by acetate kinase: CfP315_0053.
Glycerone phosphate => Methylglyoxal. Glycerone phosphate <=> Methylglyoxal + Orthophosphate (R01016, EC 4.2.3.3). Catalysed by methylglyoxal synthase: CfP315_0462.
